Organism: Asticcacaulis excentricus CB 48. Proteins placed by automatic annotation (unreviewed entries).

Sub-pathway: isocitrate from oxaloacetate
Step 1 of 2: citrate synthase (unknown stereospecificity) (EC 2.3.3.16); citrate (Si)-synthase (EC 2.3.3.1). Genes: Astex_2859 (E8RSM6)
  oxaloacetate + acetyl-CoA + H2O = citrate + CoA + H(+) [RHEA:16845]
Step 1 of 2: citrate synthase (unknown stereospecificity) (EC 2.3.3.16); citrate (Si)-synthase (EC 2.3.3.1); 2-methylcitrate synthase (EC 2.3.3.5). Genes: Astex_1022 (E8RM11)
  oxaloacetate + acetyl-CoA + H2O = citrate + CoA + H(+) [RHEA:16845]
  propanoyl-CoA + oxaloacetate + H2O = (2S,3S)-2-methylcitrate + CoA + H(+) [RHEA:23780]
Step 2 of 2: aconitate hydratase (EC 4.2.1.3); 2-methylisocitrate dehydratase (EC 4.2.1.99). Genes: Astex_0445 (E8RQF6), Astex_0448 (E8RQF9)
  citrate = D-threo-isocitrate [RHEA:10336]
  (2S,3R)-3-hydroxybutane-1,2,3-tricarboxylate = 2-methyl-cis-aconitate + H2O [RHEA:17941]

Sub-pathway: succinate from succinyl-CoA (ligase route)
Step 1 of 1: succinate--CoA ligase (ADP-forming) (EC 6.2.1.5); succinate--CoA ligase (GDP-forming) (EC 6.2.1.4). Genes: sucD (Astex_0236, E8RP90)
  succinate + ATP + CoA = succinyl-CoA + ADP + phosphate [RHEA:17661]
  GTP + succinate + CoA = succinyl-CoA + GDP + phosphate [RHEA:22120]
Step 1 of 1: succinate--CoA ligase (ADP-forming) (EC 6.2.1.5); succinate--CoA ligase (GDP-forming) (EC 6.2.1.4); malate--CoA ligase (EC 6.2.1.9). Genes: sucC (Astex_0235, E8RP89)
  succinate + ATP + CoA = succinyl-CoA + ADP + phosphate [RHEA:17661]
  GTP + succinate + CoA = succinyl-CoA + GDP + phosphate [RHEA:22120]
  (S)-malate + ATP + CoA = (S)-malyl-CoA + ADP + phosphate [RHEA:26193]

Sub-pathway: fumarate from succinate (eukaryal route)
Step 1 of 1: succinate dehydrogenase (EC 1.3.5.1). Genes: Astex_0210 (E8RNZ7), Astex_0211 (E8RNZ8)
  a quinone + succinate = fumarate + a quinol [RHEA:40523]

Sub-pathway: (S)-malate from fumarate
Step 1 of 1: fumarate hydratase (EC 4.2.1.2). Genes: fumC (Astex_0828, E8RKV1)
  (S)-malate = fumarate + H2O [RHEA:12460]

Not placed at a step:
Other members. Genes: Astex_0209 (E8RNZ6)

Pathway: tricarboxylic acid cycle (carbohydrate metabolism) in Asticcacaulis excentricus CB 48.
